Amino Acid Metabolism in Psychroflexus halocasei DSM 23581
Subsystem of EMBL GEMs Psychroflexus halocasei DSM 23581, a genome-scale metabolic model of Psychroflexus halocasei DSM 23581. It holds 3 reactions and 3 genes.
The model file names no subsystems; reactions are grouped by the subsystem or pathway that their identifiers have in BiGG, VMH, KEGG or MetaCyc, so a group may be only a fragment of its pathway.

- L-Alanine + H2O + NAD+ => H+ + NADH + Ammonium + Pyruvate in the cytosol. L-alanine dehydrogenase (EC 1.4.1.1), encoded by WP_093241593.1.
- ATP + CoA + Indole 3 acetate => AMP + Diphosphate + S-2-(indol-3-yl)acetyl-CoA in the cytosol. Phenylacetate-CoA ligase (indoleacetate), encoded by WP_093244294.1.
- L-Glutamate 5-semialdehyde + H2O + NAD+ => L-Glutamate + 2 H+ + NADH in the cytosol. PUTA3 (EC 1.2.1.88), encoded by WP_093240240.1.

Genes: WP_093241593.1, WP_093244294.1, WP_093240240.1